Organism: Brevibacillus invocatus. Proteins placed by automatic annotation (unreviewed entries).

Sub-pathway: 5-aminolevulinate from L-glutamyl-tRNA(Glu)
Step 1 of 2: glutamyl-tRNA reductase (EC 1.2.1.70). Genes: hemA (EDM52_17810, A0A3M8C5B7)
  (S)-4-amino-5-oxopentanoate + tRNA(Glu) + NADP(+) = L-glutamyl-tRNA(Glu) + NADPH + H(+) [RHEA:12344]
Step 2 of 2: glutamate-1-semialdehyde 2,1-aminomutase (EC 5.4.3.8). Genes: hemL (EDM52_23105, A0A3M8BUP9), hemL (EDM52_17835, A0A3M8C354)
  (S)-4-amino-5-oxopentanoate = 5-aminolevulinate [RHEA:14265]

Sub-pathway: coproporphyrinogen-III from 5-aminolevulinate
Step 1 of 4: porphobilinogen synthase (EC 4.2.1.24). Genes: hemB (EDM52_17830, A0A3M8C335)
  2 5-aminolevulinate = porphobilinogen + 2 H2O + H(+) [RHEA:24064]
Step 4 of 4: uroporphyrinogen decarboxylase (EC 4.1.1.37). Genes: hemE (EDM52_17885, A0A3M8C366)
  uroporphyrinogen III + 4 H(+) = coproporphyrinogen III + 4 CO2 [RHEA:19865]

Pathway: protoporphyrin-IX biosynthesis (porphyrin-containing compound metabolism) in Brevibacillus invocatus.
